Trehalose biosynthesis in Microbispora triticiradicis

Class: Glycan biosynthesis. Proteins placed by automatic annotation (unreviewed entries).

Member: trehalose-phosphatase (EC 3.1.3.12). Genes: otsB (FED44_22540, A0A5R8YUV3)
  alpha,alpha-trehalose 6-phosphate + H2O = alpha,alpha-trehalose + phosphate [RHEA:23420]
Other members. Genes: treZ (FED44_24875, A0A5R8YQF4)
